Organism: Danio rerio

Inferred computationally, by protein orthology, from the curated human pathway; names of forms and residue numbers follow that pathway's proteins.

Steps (the source gives no order; links and order are inferred where one step's product is used by another):

Reaction 1: VKORC1 inhibitors binds VKORC1 dimer
Equation: VKORC1 dimer [endoplasmic reticulum membrane] + VKORC1 inhibitors [cytosol] => VKORC1 inhibitors:VKORC1 dimer [endoplasmic reticulum membrane]
Where:
  VKORC1 dimer = complex of 2 VKORC1
  VKORC1 inhibitors = any of dicumarol, phenindione, phenprocoumon, warfarin, acenocoumarol
  dicumarol = dicumarol [Guide to Pharmacology:6808]
  phenindione = phenindione [Guide to Pharmacology:6838]
  phenprocoumon = phenprocoumon [Guide to Pharmacology:6839]
  warfarin = warfarin [Guide to Pharmacology:6853]
  acenocoumarol = acenocoumarol [Guide to Pharmacology:9015]
  VKORC1 inhibitors:VKORC1 dimer = complex of VKORC1 dimer, VKORC1 inhibitors
PMID: 4091996, 646989, 15743920, 27941861, 25639072, 22315269, 23919835, 3370190, 24455237, 12060134, 27918545
Followed by: step 2

Reaction 2: MK4 epoxide => MK4
Equation: 2 H+ + MK4 epoxide => MK4
Takes place in: endoplasmic reticulum lumen
Catalyst: VKORC1 dimer [endoplasmic reticulum membrane], vitamin-K-epoxide reductase (warfarin-sensitive) activity (EC 1.17.4.4)
Inhibitors (-): VKORC1 inhibitors:VKORC1 dimer [endoplasmic reticulum membrane]
Where:
  MK4 epoxide = 2,3-epoxymenatetrenone
  MK4 = menaquinone-4
PMID: 14765194, 3932474, 14765176, 14765195

Reaction 3: MK4 epoxide => MK4
Equation: 2 H+ + MK4 epoxide => MK4
Takes place in: endoplasmic reticulum lumen
Catalyst: vkorc1l1 [endoplasmic reticulum membrane], vitamin-K-epoxide reductase (warfarin-sensitive) activity (EC 1.17.4.4)
PMID: 21367861, 24532791, 23928358

Reaction 4: UBIA1D prenylates menadione to form MK4 (vitamin K hydroquinone)
Equation: menadione + GGPP => MK4 + PPi
Takes place in: endoplasmic reticulum lumen
Catalyst: UBIAD1 [endoplasmic reticulum membrane], prenyltransferase activity (EC 2.5.1)
Where:
  GGPP = geranylgeranyl diphosphate(3-)
PMID: 25874989, 20953171, 24085302, 25742604

Participating genes (3): ubiad1, vkorc1, vkorc1l1

Pathway: Metabolism of vitamin K
Reactome R-DRE-6806664; GO: vitamin K metabolic process (GO:0042373)

Parent pathway: Metabolism of fat-soluble vitamins

PMID: 24085302, 22516726, 24489112, 25753038, 24532791, 23928358, 9845520